Organism: Davidia involucrata
Source: MapMan bin assignment (PLAZA 5.0)

Genes assigned to this bin (1):
- Dinv32724

MapMan bin: RNA processing > RNA surveillance > exosome complex > EXO9 core complex > component MTR3/RRP41L
Identifier: 16.4.1.1.9
Parent bin: RNA processing > RNA surveillance > exosome complex > EXO9 core complex
